Flp/Tad pili in Paralysiella testudinis 26B

Genome GCF_016894345.1 (Betaproteobacteria); 1 of 12 orthologous groups present.

- TadD, Flp/Tad pilus assembly pilotin TadD, contains TPR repeats (COG5010): JQU52_RS03120 (WP_230339703.1, 459 aa)
Not found in this genome: CpaA (COG4960), CpaB (COG3745), CpaC (COG4964), CpaE (COG4963), CpaF (COG4962), Flp (COG3847), RcpB (COG6008), TadB (COG4965), TadC (COG2064), TadE (COG4961), TadF (COG6007)
